Nucleotide metabolism > pyrimidines > de novo biosynthesis
Musa acuminata, MapMan bin assignment (PLAZA 5.0)

Identifier: 6.2.1
Parent bin: Nucleotide metabolism > pyrimidines
Child terms with annotated genes: Nucleotide metabolism > pyrimidines > de novo biosynthesis > carbamoyl phosphate synthetase heterodimer (2); Nucleotide metabolism > pyrimidines > de novo biosynthesis > aspartate transcarbamoylase (1); Nucleotide metabolism > pyrimidines > de novo biosynthesis > dihydroorotase (1); Nucleotide metabolism > pyrimidines > de novo biosynthesis > dihydroorotate dehydrogenase (1); Nucleotide metabolism > pyrimidines > de novo biosynthesis > UMP synthase (1); Nucleotide metabolism > pyrimidines > de novo biosynthesis > CTP synthetase (9)

Nucleotide metabolism > pyrimidines > de novo biosynthesis > carbamoyl phosphate synthetase heterodimer (2):
Ma03_g27120, Ma06_g20790

Nucleotide metabolism > pyrimidines > de novo biosynthesis > aspartate transcarbamoylase (1):
Ma03_g29260

Nucleotide metabolism > pyrimidines > de novo biosynthesis > dihydroorotase (1):
Ma02_g10980

Nucleotide metabolism > pyrimidines > de novo biosynthesis > dihydroorotate dehydrogenase (1):
Ma03_g00090

Nucleotide metabolism > pyrimidines > de novo biosynthesis > UMP synthase (1):
Ma08_g30030

Nucleotide metabolism > pyrimidines > de novo biosynthesis > CTP synthetase (9):
Ma01_g23310, Ma03_g26340, Ma06_g21720, Ma07_g25900, Ma08_g25790, Ma03_g33280, Ma08_g04180, Ma06_g15850, Ma06_g37570
